AGORA2 Christensenella timonensis DSM 102800, a genome-scale metabolic model of Christensenella timonensis DSM 102800: subsystems with one or two reactions

Benzoate degradation
- 3-Oxoadipate + Succinyl-CoA → 3-Oxoadipyl-CoA + Succinate in the cytosol. 3-oxoadipate CoA-transferase (EC 2.8.3.6), encoded by (BN6471_RS10645 or BN6471_RS09755) or (BN6471_RS10640 or BN6471_RS09750).
- 2-Carboxy-2,5-dihydro-5-oxofuran-2-acetate + H+ → 5-Oxo-4,5-dihydrofuran-2-acetate + CO2 in the cytosol. 4-carboxymuconolactone decarboxylase (EC 4.1.1.44), encoded by BN6471_RS03495.

Methane metabolism
- D-arabino-6-Phospho-hex-3-ulose ⇌ D-Fructose 6-phosphate in the cytosol. 6-phospho-3-hexuloisomerase (EC 5.3.1.27), encoded by BN6471_RS04000.
- CoM-S-S-CoB + Dihydromethanophenazine ⇌ Coenzyme B + Coenzyme M + Methanophenazine in the cytosol. Coenzyme B:coenzyme M:methanophenazine oxidoreductase (EC 1.8.98.1), encoded by BN6471_RS10455.

Tryptophan metabolism
- 2 Acetyl-CoA ⇌ Acetoacetyl-CoA + CoA in the cytosol. Acetyl Coenzyme A C-Acetyltransferase (EC 2.3.1.9), encoded by (BN6471_RS02675 or BN6471_RS06340 or BN6471_RS10670 or BN6471_RS04790) or (BN6471_RS04790 or BN6471_RS02675 or BN6471_RS07325 or BN6471_RS10670 or BN6471_RS06340).
- CoA + Oxidized ferredoxin + H+ + Indolepyruvate ⇌ CO2 + Reduced ferredoxin + S-2-(indol-3-yl)acetyl-CoA in the cytosol. indolepyruvate ferredoxin oxidoreductase, encoded by (BN6471_RS04720 or BN6471_RS09640) or (BN6471_RS04715 or BN6471_RS09645).

Glutathione metabolism
- L-cysteinylglycine + H2O → L-cysteine + Glycine in the cytosol. Alanyl Aminopeptidase (Cys-Gly) (EC 3.4.11.1, 3.4.11.2, 3.4.11.23, 3.4.13.-, 3.4.13.18), encoded by BN6471_RS04260 or BN6471_RS08215.
- L-cysteinylglycine + L-glutamate → Reduced glutathione + H2O in the cytosol. Gamma-glutamyltransferase (EC 2.3.2.2), no gene assigned.

Nucleotide sugar metabolism
- dTTP + D-Glucose 1-phosphate + H+ → dTDP-glucose(2-) + Diphosphate in the cytosol. Glucose-1-Phosphate Thymidylyltransferase (EC 2.7.7.24), encoded by BN6471_RS02945.
- dTDP-glucose(2-) → dTDP-4-dehydro-6-deoxy-alpha-D-glucose(2-) + H2O in the cytosol. DTDPglucose 4, 6-Dehydratase (EC 4.2.1.46), encoded by BN6471_RS02930.

tRNA Charging
- ATP + L-glutamate + tRNA (Glu) → AMP + L-Glutamyl-tRNA(Glu) + Diphosphate in the cytosol. Glutamyl-tRNA synthetase (EC 6.1.1.17), encoded by BN6471_RS05290 or BN6471_RS05290.

Glyoxylate and dicarboxylate metabolism
- glyoxylate + H2O + NAD+ → 2 H+ + NADH + oxalate(2-) in the cytosol. Glyoxylate Oxidase, encoded by BN6471_RS12365 or BN6471_RS07340 or BN6471_RS00125.
- 2-phosphonatoglycolate(3-) + H2O → glycolate + phosphate in the cytosol. Phosphoglycolate Phosphatase (EC 3.1.3.18), encoded by BN6471_RS02115 or BN6471_RS06870.

Nitrogen metabolism
- H2O + NAD+ + Ammonium ⇌ 2 H+ + Hydroxylamine + NADH in the cytosol. NADH:hydroxylamine oxidoreductase, encoded by BN6471_RS02860.

Biosynthesis of siderophore group nonribosomal peptides
- H2O + Isochorismate → 2,3-Dihydro-2,3-dihydroxybenzoate + Pyruvate in the cytosol. isochorismatase (EC 3.3.2.1), encoded by BN6471_RS03955.

Inositol phosphate metabolism
- myo-inositol + NAD+ → 2-Inosose + H+ + NADH in the cytosol. inositol 2 dehydrogenase (EC 1.1.1.18), encoded by (BN6471_RS09305 or BN6471_RS03870 or BN6471_RS11975 or BN6471_RS04730 or BN6471_RS06515) or (BN6471_RS06515 or BN6471_RS04730 or BN6471_RS11975 or BN6471_RS09305 or BN6471_RS03870) or BN6471_RS06435.

Lipoate metabolism
- ATP + Lipoate ⇌ lipoyl-AMP(1-) + Diphosphate in the cytosol. RE1944 (EC 2.3.1.65), encoded by BN6471_RS01640 or BN6471_RS09275.

Thiamine metabolism
- ATP + Thiamin → AMP + H+ + Thiamine diphosphate in the cytosol. Thiamin Pyrophosphokinase (Ec 2.7.6.2), encoded by BN6471_RS09100.

Others
- H2O + Peptide-L-methionine + Oxidized thioredoxin ⇌ Peptide-L-methionine (R)-S-oxide + Reduced thioredoxin in the cytosol. Peptide-methionine thioredoxin-disulfide S-oxidoreductase, encoded by BN6471_RS01550.

Sulfur metabolism
- H+ + NADPH + Oxidized thioredoxin ⇌ NADP+ + Reduced thioredoxin in the cytosol. Thioredoxin reductase (EC 1.8.1.9), encoded by BN6471_RS02340.

ROS detoxification
- 2 Hydrogen peroxide → 2 H2O + O2 in the cytosol. Hydrogen-Peroxide:Hydrogen-Peroxide Oxidoreductase Ec:1.11.1.6, encoded by BN6471_RS11395.

CoA catabolism
- N-[(R)-pantothenoyl]-L-cysteinate + ATP ⇌ N-((R)-4-Phosphopantothenoyl)-L-cysteine + ADP + H+ in the cytosol. ATP:Pantothenate 4-Phosphotransferase (EC 2.7.1.33), encoded by BN6471_RS01090.